Organism: Aquabacterium olei. Proteins placed by automatic annotation (unreviewed entries).

Member: phosphogluconate dehydratase (EC 4.2.1.12). Genes: edd (DEH84_11875, A0A2U8FYE6)
  6-phospho-D-gluconate = 2-dehydro-3-deoxy-6-phospho-D-gluconate + H2O [RHEA:17277]

Pathway: Entner-Doudoroff pathway (carbohydrate metabolism) in Aquabacterium olei.
